Clusters of the STRING functional association network
Organism: Enterococcus durans

Mixed, incl. Chromatin remodeling, and Repeat of unknown function DUF5648: LIU_01935, LIU_01940, LIU_01950, LIU_01955, LIU_01960, LIU_01965
Mixed, incl. Methyltransferase domain, and Metal-sensitive transcriptional repressor: LIU_08360, LIU_08365, LIU_08375, LIU_08380, LIU_12745, LIU_12750
Mixed, incl. MacB, ATP-binding domain, and ABC3 transporter permease protein domain: LIU_00425, graR, LIU_03915, LIU_04980, LIU_04985, LIU_06740, LIU_06910, yuaF, yuaG, LIU_08145, LIU_08150, LIU_08155, LIU_08760, LIU_08765, LIU_10480, LIU_11370, lolD_1, LIU_11380, LIU_11515, LIU_11520, LIU_12150, LIU_12155, LIU_13180, lolD_3, LIU_13205, LIU_13210, LIU_13215, LIU_13220, LIU_13225, LIU_13230, LIU_13235, LIU_13240, LIU_13245, LIU_13250, LIU_13255, phoR_1, LIU_13265, LIU_13270, LIU_13440, LIU_13445, LIU_13450, pad1, LIU_13460
Mixed, incl. MacB, ATP-binding domain, and ABC3 transporter permease protein domain: LIU_00425, graR, LIU_03915, LIU_04980, LIU_04985, LIU_06740, LIU_06910, yuaF, yuaG, LIU_08145, LIU_08150, LIU_08155, LIU_08760, LIU_08765, LIU_10480, LIU_11370, lolD_1, LIU_11380, LIU_11515, LIU_11520, LIU_12150, LIU_12155, LIU_13180, lolD_3, phoR_1, LIU_13265, LIU_13270
Mixed, incl. MacB, ATP-binding domain, and ABC3 transporter permease protein domain: LIU_00425, graR, LIU_03915, LIU_04980, LIU_04985, LIU_08145, LIU_08150, LIU_08155, LIU_11370, lolD_1, LIU_11380, LIU_12150, LIU_12155, phoR_1, LIU_13265, LIU_13270
Mixed, incl. MacB, ATP-binding domain, and MacB-like periplasmic core domain: LIU_08145, LIU_08150, LIU_08155, LIU_11370, lolD_1, LIU_11380
Mixed, incl. Peptidase M50, and De novo CTP biosynthetic process: proS, rseP, cdsA, uppS, frr, pyrH, tsf
Two-component regulatory system, and FtsX-like permease family: graR, LIU_03915, LIU_04980, LIU_04985, phoR_1, LIU_13265, LIU_13270
Membrane raft, and DNA/RNA non-specific endonuclease: LIU_06910, yuaF, yuaG, LIU_13180, lolD_3
Mixed, incl. Aminobenzoate degradation, and Band 7 domain: LIU_13205, LIU_13210, LIU_13215, LIU_13220, LIU_13225, LIU_13230, LIU_13235, LIU_13240, LIU_13245, LIU_13250, LIU_13255, LIU_13440, LIU_13445, LIU_13450, pad1, LIU_13460
Mixed, incl. Band 7 domain, and ABC transporter permease protein, BceB-type: LIU_13205, LIU_13210, LIU_13215, LIU_13220, LIU_13225
Aminobenzoate degradation, and LysR, substrate-binding: LIU_13250, LIU_13255, LIU_13450, pad1, LIU_13460
Mixed, incl. Amino acid permease, and Arginine biosynthesis: LIU_00040, ddc_2, LIU_01220, LIU_02790, LIU_02795, LIU_02805, LIU_02810, LIU_02815, LIU_02820, LIU_03810, LIU_03920, steT_1, naiP, LIU_04725, LIU_06390, LIU_07900, LIU_08245, LIU_08250, arcC1, arcB, arcA, ntcA, LIU_12425, LIU_12435, LIU_12440, LIU_12445, LIU_12730, yecD_2
Mixed, incl. Amino acid/polyamine transporter I, and Arginine biosynthesis: LIU_00040, ddc_2, LIU_01220, LIU_02790, LIU_02795, LIU_02805, LIU_02810, LIU_02815, LIU_02820, LIU_04725, LIU_06390, LIU_07900, arcC1, arcB, arcA, ntcA, LIU_12425, LIU_12730
L-dopa metabolic process, and Protein of unknown function DUF1622: LIU_00040, ddc_2, LIU_02790, LIU_02795, LIU_02805, LIU_02810
Mixed, incl. Arginine catabolic process, and Crp-like helix-turn-helix domain: LIU_04725, LIU_06390, arcC1, arcB, arcA, ntcA
Mixed, incl. Amino acid permease, and Sugar transport protein: LIU_03810, LIU_03920, steT_1, naiP, LIU_08245, LIU_08250
Mixed, incl. Oxidative phosphorylation, and Helix-turn-helix XRE-family like proteins: LIU_01780, LIU_01785, LIU_01790, LIU_01795, LIU_01800, LIU_01805, LIU_03025, LIU_03030, LIU_03170, LIU_03185, LIU_03190, LIU_03195, LIU_03200, LIU_03205, LIU_03210, LIU_03215, LIU_06690, LIU_06695, LIU_06900, LIU_08670, LIU_08675, LIU_08680, LIU_08940, LIU_08945, LIU_08950, LIU_08955, LIU_11265, ntpD, atpB-2, atpA-2, ntpG, LIU_11290, LIU_11295, ntpK, LIU_11305, LIU_11310, LIU_11315
Mixed, incl. Helix-turn-helix XRE-family like proteins, and IrrE N-terminal-like domain: LIU_01780, LIU_01785, LIU_01790, LIU_01795, LIU_01800, LIU_01805, LIU_03025, LIU_03030, LIU_03170, LIU_03185, LIU_03190, LIU_03195, LIU_03200, LIU_03205, LIU_03210, LIU_03215, LIU_06690, LIU_06695, LIU_06900, LIU_08670, LIU_08675, LIU_08680, LIU_08940, LIU_08945, LIU_08950, LIU_08955
Mostly uncharacterized, incl. Helix-turn-helix domain, and Polynucleotide adenylyltransferase activity: LIU_03025, LIU_03030, LIU_03170, LIU_03185, LIU_03190, LIU_03195, LIU_03200, LIU_03205, LIU_03210, LIU_03215, LIU_06690, LIU_06695, LIU_06900
Mixed, incl. Integrase, catalytic domain, and Oxidoreductase activity, acting on a sulfur group of donors, NAD(P) as acceptor: LIU_03185, LIU_03190, LIU_03195, LIU_03200, LIU_03205, LIU_03210, LIU_03215
Mixed, incl. RF-1 domain, and Peptidase C26: prfA, prmC, LIU_04165, rho, pyrG
Mixed, incl. Helix-turn-helix domain, and Polynucleotide adenylyltransferase activity: LIU_03025, LIU_03030, LIU_03170, LIU_06690, LIU_06695, LIU_06900
Mixed, incl. Helix-turn-helix XRE-family like proteins, and IrrE N-terminal-like domain: LIU_01780, LIU_01785, LIU_01790, LIU_01795, LIU_01800, LIU_01805, LIU_08670, LIU_08675, LIU_08680, LIU_08940, LIU_08945, LIU_08950, LIU_08955
Mixed, incl. Helix-turn-helix XRE-family like proteins, and IrrE N-terminal-like domain: LIU_08670, LIU_08675, LIU_08680, LIU_08940, LIU_08945, LIU_08950, LIU_08955
Mixed, incl. IrrE N-terminal-like domain, and Helix-turn-helix domain: LIU_01780, LIU_01785, LIU_01790, LIU_01795, LIU_01800, LIU_01805
ATPase-coupled ion transmembrane transporter activity: ntpD, atpB-2, atpA-2, ntpG, LIU_11290, LIU_11295, ntpK, LIU_11305
Mixed, incl. Cation transport, and FecCD transport family: LIU_00760, LIU_00765, LIU_00770, zupT, LIU_02130, adcC, LIU_02880, frmR_1, LIU_02890, dps_1, LIU_03145, LIU_03150, lgt, copZ_1, LIU_03165, LIU_03220, LIU_03225, LIU_03230, LIU_03235, LIU_03240, LIU_03245, LIU_03815, mntB_2, LIU_03825, LIU_05870, LIU_07205, perR, nox_3, LIU_07605, dnaD, LIU_09915, LIU_09920, yibN, yqgQ, gluP, yqgN, LIU_09950, LIU_09965, LIU_10135, LIU_10225, LIU_10380, LIU_10385, LIU_10395, LIU_10410, czrA_2, LIU_10805, LIU_11105, LIU_11110, LIU_11115, LIU_11120, LIU_12590, LIU_12595, LIU_13160
Mixed, incl. Cation transport, and Transporter complex: zupT, LIU_02130, adcC, LIU_02880, frmR_1, LIU_02890, dps_1, LIU_03145, LIU_03150, lgt, copZ_1, LIU_03165, LIU_03220, LIU_03225, LIU_03230, LIU_03235, LIU_03240, LIU_03245, LIU_03815, mntB_2, LIU_03825, LIU_05870, LIU_07205, perR, nox_3, LIU_07605, dnaD, LIU_10225, LIU_10380, LIU_10385, LIU_10395, LIU_10410, czrA_2, LIU_10805, LIU_11105, LIU_11110, LIU_11115, LIU_11120, LIU_12590, LIU_12595, LIU_13160
Mixed, incl. P-type ATPase, subfamily IB, and Ferric iron binding: LIU_02880, frmR_1, LIU_02890, dps_1, LIU_03145, LIU_03150, lgt, copZ_1, LIU_03165, LIU_05870, LIU_07205, LIU_10380, LIU_10385, LIU_10395, LIU_10410, czrA_2, LIU_11105, LIU_11110, LIU_11115, LIU_11120
Mixed, incl. P-type ATPase, subfamily IB, and Ferric iron binding: dps_1, LIU_03145, LIU_03150, lgt, copZ_1, LIU_03165, LIU_07205, LIU_10380, LIU_10385, LIU_10395, LIU_10410, czrA_2
P-type ATPase, subfamily IB, and Helix_turn_helix, Arsenical Resistance Operon Repressor: LIU_07205, LIU_10380, LIU_10385, LIU_10395, LIU_10410, czrA_2
Mixed, incl. Ferric iron binding, and Lipoprotein metabolic process: dps_1, LIU_03145, LIU_03150, lgt, copZ_1, LIU_03165
K homology domain-like, alpha/beta, and tRNA methyltransferase activity: LIU_01320, trmD, rimM, LIU_10255, LIU_10260
Mixed, incl. Alpha/beta hydrolase fold, and Purine nucleosidase activity: LIU_05870, LIU_11105, LIU_11110, LIU_11115, LIU_11120
Mixed, incl. Zinc-uptake complex component A periplasmic, and Transporter complex: zupT, LIU_02130, adcC, LIU_03220, LIU_03225, LIU_03230, LIU_03235, LIU_03240, LIU_03245, LIU_03815, mntB_2, LIU_03825, perR, nox_3, LIU_07605, dnaD, LIU_10225, LIU_10805, LIU_13160
Mixed, incl. Zinc-uptake complex component A periplasmic, and Natural resistance-associated macrophage protein: LIU_02130, adcC, LIU_03220, LIU_03225, LIU_03230, LIU_03235, LIU_03240, LIU_03245, LIU_03815, mntB_2, LIU_03825, LIU_10805, LIU_13160
Zinc-uptake complex component A periplasmic, and FecCD transport family: LIU_03225, LIU_03230, LIU_03235, LIU_03815, mntB_2, LIU_03825
Mixed, incl. DnaD domain, and NADH dehydrogenase activity: perR, nox_3, LIU_07605, dnaD, LIU_10225
Mixed, incl. Periplasmic binding protein, and ABC transporter, permease protein, BtuC-like: LIU_00760, LIU_00765, LIU_00770, LIU_09915, LIU_09920, yibN, yqgQ, gluP, yqgN, LIU_09950, LIU_09965, LIU_10135
